D-alanine biosynthesis in Actinobaculum suis

Class: Amino-acid biosynthesis. Proteins placed by automatic annotation (unreviewed entries).

Sub-pathway: D-alanine from L-alanine
Step 1 of 1: alanine racemase (EC 5.1.1.1). Genes: SAMN05421878_10372 (A0A1G7ATI6)
  L-alanine = D-alanine [RHEA:20249]
